AGORA2 Escherichia coli ERR2221318: Valine, leucine, and isoleucine metabolism
Organism: Escherichia coli ERR2221318
26 reactions and 22 genes.

1. (R)-2,3-Dihydroxy-3-methylpentanoate:NADP+ oxidoreductase (23DHMPO), EC 1.1.1.86
   (R)-2,3-Dihydroxy-3-methylpentanoate + NADP+ ⇌ (R)-3-Hydroxy-3-methyl-2-oxopentanoate + H+ + NADPH  (cytosol)
   Genes: ERR2221318.contigs.RAST.CDS.1349
   MetaNetX MNXR83171

2. (S)-2-Aceto-2-hydroxybutanoate isomerase (2AHBUTI), EC 1.1.1.86, 5.4.99.3
   (S)-2-Aceto-2-hydroxybutanoate ⇌ (R)-3-Hydroxy-3-methyl-2-oxopentanoate  (cytosol)
   Genes: ERR2221318.contigs.RAST.CDS.1349
   MetaNetX MNXR76597

3. acyl-CoA dehydrogenase (Isobutiryl-CoA) (ACOADH2), EC 1.3.8.1
   2 isobutyryl-CoA(4-) + O2 → 2 2-Methylprop-2-enoyl-CoA + 2 H2O  (cytosol)
   Genes: ERR2221318.contigs.RAST.CDS.236
   MetaNetX MNXR428

4. dihydroxy-acid dehydratase (2,3-dihydroxy-3-methylbutanoate) (DHAD1), EC 4.2.1.9
   (R)-2,3-Dihydroxy-3-methylbutanoate → 3-methyl-2-oxobutanoate + H2O  (cytosol)
   Genes: ERR2221318.contigs.RAST.CDS.1352
   MetaNetX MNXR68691

5. 3-methyl-2-oxobutanoate synthase (3MOBS), EC 2.3.3.13, 4.1.3.12
   3-Carboxy-3-hydroxy-4-methylpentanoate + CoA + H+ ⇌ 3-methyl-2-oxobutanoate + Acetyl-CoA + H2O  (cytosol)
   Genes: ERR2221318.contigs.RAST.CDS.1992
   MetaNetX MNXR3135

6. Valine Transaminase (VALTA), EC 2.6.1.42, 2.6.1.6
   2-Oxoglutarate + L-valine ⇌ 3-methyl-2-oxobutanoate + L-glutamate  (cytosol)
   Genes: ERR2221318.contigs.RAST.CDS.1353
   KEGG R01214; MetaNetX MNXR96230

7. Valine-pyruvate aminotransferase, reversible (VPAMTr), EC 2.6.1.66
   Pyruvate + L-valine ⇌ 3-methyl-2-oxobutanoate + L-alanine  (cytosol)
   Genes: ERR2221318.contigs.RAST.CDS.2754
   MetaNetX MNXR5342

8. Isoleucine Transaminase (ILETA), EC 2.6.1.42
   2-Oxoglutarate + L-isoleucine ⇌ 3-methyl-2-oxopentanoate + L-glutamate  (cytosol)
   Genes: ERR2221318.contigs.RAST.CDS.1353
   Rhea 24804; KEGG R02199; MetaNetX MNXR96228

9. 2-oxoisovalerate dehydrogenase (acylating; 3-methyl-2-oxopentanoate) (OIVD3), EC 1.2.1.25
   3-methyl-2-oxopentanoate + CoA + NAD+ → 2-methylbutanoyl-CoA(4-) + CO2 + NADH  (cytosol)
   MetaNetX MNXR79602

10. (S)-2-methylbutanoyl-CoA:oxygen 2,3-oxidoreductase (ACOAD20), EC 1.3.8.1
   2 2-methylbutanoyl-CoA(4-) + O2 → 2 2-methylcrotonoyl-CoA(4-) + 2 H2O  (cytosol)
   Genes: ERR2221318.contigs.RAST.CDS.236
   MetaNetX MNXR79601

11. Leucine Transaminase (LEUTA), EC 2.6.1.42, 2.6.1.6, 2.6.1.67
   2-Oxoglutarate + L-leucine ⇌ 4-methyl-2-oxopentanoate + L-glutamate  (cytosol)
   Genes: ERR2221318.contigs.RAST.CDS.1353
   Rhea 18324; KEGG R01090; MetaNetX MNXR96229

12. 2-oxoisovalerate dehydrogenase (acylating; 4-methyl-2-oxopentaoate) (OIVD1r), EC 1.2.1.25
   4-methyl-2-oxopentanoate + CoA + NAD+ ⇌ CO2 + Isovaleryl-CoA + NADH  (cytosol)
   MetaNetX MNXR3955

13. Dihydroxy-acid dehydratase (2,3-dihydroxy-3-methylpentanoate) (DHAD2), EC 4.2.1.9
   (R)-2,3-Dihydroxy-3-methylpentanoate → 3-methyl-2-oxopentanoate + H2O  (cytosol)
   Genes: ERR2221318.contigs.RAST.CDS.1352
   MetaNetX MNXR79704

14. 3 hydroxyisobutyrate dehydrogenase (HIBD), EC 1.1.1.31
   3-hydroxy-2-methylpropanoate + NAD+ → 2-methyl-3-oxopropanoate + H+ + NADH  (cytosol)
   Genes: ERR2221318.contigs.RAST.CDS.2387 or ERR2221318.contigs.RAST.CDS.1259
   MetaNetX MNXR2960

15. 3-isopropylmalate dehydrogenase (EC 1.1.1.85) (IPMDr)
   3-Carboxy-2-hydroxy-4-methylpentanoate + NAD+ ⇌ 3-Carboxy-4-methyl-2-oxopentanoate + H+ + NADH  (cytosol)
   Genes: ERR2221318.contigs.RAST.CDS.1991
   MetaNetX MNXR3132

16. 2-Oxo-4-methyl-3-carboxypentanoate decarboxylation (OMCDC), EC 1.1.1.85
   3-Carboxy-4-methyl-2-oxopentanoate + H+ → 4-methyl-2-oxopentanoate + CO2  (cytosol)
   MetaNetX MNXR3962

17. 3-isopropylmalate dehydratase (IPPMIa), EC 4.2.1.33
   3-Carboxy-2-hydroxy-4-methylpentanoate ⇌ 2-Isopropylmaleate + H2O  (cytosol)
   Genes: ERR2221318.contigs.RAST.CDS.1989 or ERR2221318.contigs.RAST.CDS.1990 or (ERR2221318.contigs.RAST.CDS.1990 and ERR2221318.contigs.RAST.CDS.1989)
   MetaNetX MNXR3134

18. 2-isopropylmalate hydratase (IPPMIb), EC 4.2.1.33
   2-Isopropylmaleate + H2O ⇌ 3-Carboxy-3-hydroxy-4-methylpentanoate  (cytosol)
   Genes: ERR2221318.contigs.RAST.CDS.1989 or ERR2221318.contigs.RAST.CDS.1990 or (ERR2221318.contigs.RAST.CDS.1989 and ERR2221318.contigs.RAST.CDS.1990)
   MetaNetX MNXR3133

19. ketol-acid reductoisomerase (2,3-dihydroxy-3-methylbutanoate) (KARA1), EC 1.1.1.86
   (R)-2,3-Dihydroxy-3-methylbutanoate + NADP+ ⇌ (S)-2-Acetolactate + H+ + NADPH  (cytosol)
   Genes: ERR2221318.contigs.RAST.CDS.1349
   MetaNetX MNXR69294

20. 2-Acetolactate pyruvate-lyase (carboxylating) (ACLS_b), EC 2.2.1.6
   (S)-2-Acetolactate + Thiamine diphosphate ⇌ Hydroxy ethyl Thiamin diphosphate + Pyruvate  (cytosol)
   Genes: (ERR2221318.contigs.RAST.CDS.804 or ERR2221318.contigs.RAST.CDS.1997 or ERR2221318.contigs.RAST.CDS.1354 or ERR2221318.contigs.RAST.CDS.1247) and (ERR2221318.contigs.RAST.CDS.1355 or ERR2221318.contigs.RAST.CDS.1996 or ERR2221318.contigs.RAST.CDS.805)
   MetaNetX MNXR70454

21. (S)-2-Aceto-2-hydroxybutanoate pyruvate-lyase (carboxylating) (ACHBPL), EC 2.2.1.6
   2-Oxobutanoate + Hydroxy ethyl Thiamin diphosphate ⇌ (S)-2-Aceto-2-hydroxybutanoate + Thiamine diphosphate  (cytosol)
   Genes: (ERR2221318.contigs.RAST.CDS.1247 or ERR2221318.contigs.RAST.CDS.1997 or ERR2221318.contigs.RAST.CDS.804 or ERR2221318.contigs.RAST.CDS.1354) and (ERR2221318.contigs.RAST.CDS.805 or ERR2221318.contigs.RAST.CDS.1355 or ERR2221318.contigs.RAST.CDS.1996)
   MetaNetX MNXR79679

22. pyruvatethiamin diphosphate acetaldehydetransferase (ACLS_a), EC 2.2.1.6
   H+ + Pyruvate + Thiamine diphosphate → CO2 + Hydroxy ethyl Thiamin diphosphate  (cytosol)
   Genes: ((ERR2221318.contigs.RAST.CDS.1247 or ERR2221318.contigs.RAST.CDS.1354 or ERR2221318.contigs.RAST.CDS.1997 or ERR2221318.contigs.RAST.CDS.804) and (ERR2221318.contigs.RAST.CDS.805 or ERR2221318.contigs.RAST.CDS.1996 or ERR2221318.contigs.RAST.CDS.1355)) or ERR2221318.contigs.RAST.CDS.2035
   MetaNetX MNXR73600

23. Lipoamide synthase (LPAMS), EC 1.2.4.1
   S-Acetyldihydrolipoamide + Thiamine diphosphate → Hydroxy ethyl Thiamin diphosphate + lipoamide  (cytosol)
   Genes: ERR2221318.contigs.RAST.CDS.2035
   MetaNetX MNXR79609

24. (S)-2-Acetolactate isomerase (ALACI), EC 5.4.99.3, 1.1.1.86
   (S)-2-Acetolactate ⇌ 2-Oxo-3-hydroxyisovalerate  (cytosol)
   Genes: ERR2221318.contigs.RAST.CDS.1349
   MetaNetX MNXR74397

25. ketol-acid reductoisomerase (2,3-dihydroxy-3-methylbutanoate) (KARA3), EC 1.1.1.86
   (R)-2,3-Dihydroxy-3-methylbutanoate + NADP+ ⇌ 2-Oxo-3-hydroxyisovalerate + H+ + NADPH  (cytosol)
   Genes: ERR2221318.contigs.RAST.CDS.1349
   MetaNetX MNXR74267

26. 2-Methylacetyl-CoA thiolase (MACCOAT), EC 2.3.1.16
   2-methylacetoacetyl-CoA(4-) + CoA → Acetyl-CoA + Propanoyl-CoA  (cytosol)
   Genes: ERR2221318.contigs.RAST.CDS.2386 or ERR2221318.contigs.RAST.CDS.1260 or ERR2221318.contigs.RAST.CDS.2505
   MetaNetX MNXR342